AGORA2 Actinomyces odontolyticus F0309: Purine catabolism
Organism: Actinomyces odontolyticus F0309
13 reactions and 21 genes.

reaction | equation | compartment | EC | gene rule | PMID
5AIZCDC: 5aizc decarboxylase | 5-amino-1-(5-phospho-D-ribosyl)imidazole-4-carboxylate + proton -> 5-amino-1-(5-phospho-D-ribosyl)imidazole + Carbon dioxide | cytosol | 4.1.1.21 | (HMPREF0970_RS01650 and HMPREF0970_RS01645) or HMPREF0970_RS01650 or HMPREF0970_RS01645 | -
5HISAH: 5-Hydroxyisourate amidohydrolase | 5-Hydroxyisourate + Water <-> 5-Hydroxy-2-oxo-4-ureido-2,5-dihydro-1H-imidazole-5-carboxylate + proton | cytosol | - | WP_003796726.1 or HMPREF0970_RS08990 | -
ADA: Adenosine Deaminase | Adenosine + Water + proton -> Inosine + Ammonium | cytosol | 3.5.4.4 | WP_003793817.1 or HMPREF0970_RS03185 or HMPREF0970_RS00230 or WP_003795083.1 or HMPREF0970_RS03215 or WP_003795073.1 | -
PUNP5: Purine-Nucleoside Phosphorylase (Inosine) | Inosine + hydrogenphosphate <-> Hypoxanthine + alpha-D-Ribose 1-phosphate | cytosol | 2.4.2.1, 2.4.2.15 | (HMPREF0970_RS04360 or HMPREF0970_RS02800) or (WP_003795542.1 or WP_003794928.1) | -
PUNP6: Purine-Nucleoside Phosphorylase (Deoxyinosine) | Deoxyinosine + hydrogenphosphate <-> 2-Deoxy-D-ribose 1-phosphate + Hypoxanthine | cytosol | 2.4.2.1, 2.4.2.4 | (HMPREF0970_RS04360 or HMPREF0970_RS02800) or (WP_003794928.1 or WP_003795542.1) | -
PUNP2: Purine-Nucleoside Phosphorylase (Deoxyadenosine) | 2-deoxyadenosine + hydrogenphosphate <-> 2-Deoxy-D-ribose 1-phosphate + Adenine | cytosol | 2.4.2.1 | (HMPREF0970_RS04360 or HMPREF0970_RS02800) or (WP_003794928.1 or WP_003795542.1) | -
PUNP4: Purine-Nucleoside Phosphorylase (Deoxyguanosine) | Deoxyguanosine + hydrogenphosphate <-> 2-Deoxy-D-ribose 1-phosphate + Guanine | cytosol | 2.4.2.1, 2.4.2.4 | (HMPREF0970_RS04360 or HMPREF0970_RS02800) or (WP_003795542.1 or WP_003794928.1) | -
GUAD: Guanine Deaminase | Guanine + Water + proton -> Ammonium + Xanthine | cytosol | 3.5.4.3 | WP_003795083.1 or HMPREF0970_RS03215 or WP_003795073.1 or HMPREF0970_RS03185 or WP_003793817.1 or HMPREF0970_RS00230 | -
XPPT: xanthine phosphoribosyltransferase | 5-Phospho-alpha-D-ribose 1-diphosphate + Xanthine -> Diphosphate + Xanthosine 5-phosphate | cytosol | 2.4.2.22, 2.4.2.8 | HMPREF0970_RS06505 or HMPREF0970_RS09360 | -
r0504: Xanthine:Oxygen Oxidoreductase | Water + O2 + Xanthine -> Hydrogen peroxide + Urate | cytosol | 1.17.3.2 | WP_004565661.1 | -
PUNP3: Purine-Nucleoside Phosphorylase (Guanosine) | Guanosine + hydrogenphosphate <-> Guanine + alpha-D-Ribose 1-phosphate | cytosol | 2.4.2.1, 2.4.2.15 | (HMPREF0970_RS04360 or HMPREF0970_RS02800) or (WP_003795542.1 or WP_003794928.1) | -
PNSDOPRT: Purine nucleoside:orthophosphate ribosyltransferase | Nebularine + hydrogenphosphate <-> Purine + alpha-D-Ribose 1-phosphate | cytosol | - | WP_003795542.1 or WP_003794928.1 | -
NTD11: 5-Nucleotidase (IMP) | Water + IMP -> Inosine + hydrogenphosphate | cytosol | 3.1.3.5, 3.1.3.99 | HMPREF0970_RS09885 or WP_003797090.1 or HMPREF0970_RS04405 or HMPREF0970_RS04400 | -

Genes: HMPREF0970_RS01650, HMPREF0970_RS01645, WP_003796726.1, HMPREF0970_RS08990, WP_003793817.1, HMPREF0970_RS03185, HMPREF0970_RS00230, WP_003795083.1, HMPREF0970_RS03215, WP_003795073.1, HMPREF0970_RS09885, WP_003797090.1, HMPREF0970_RS04405, HMPREF0970_RS04400, WP_003795542.1, WP_003794928.1, HMPREF0970_RS04360, HMPREF0970_RS02800, HMPREF0970_RS06505, HMPREF0970_RS09360, WP_004565661.1